Organism: Paraburkholderia largidicola. Proteins placed by automatic annotation (unreviewed entries).

Member: L-rhamnose mutarotase (EC 5.1.3.32). Genes: rhaM (PPGU16_41610, A0A7I8BQX5)
  alpha-L-rhamnose = beta-L-rhamnose [RHEA:25584]

Pathway: L-rhamnose metabolism (carbohydrate metabolism) in Paraburkholderia largidicola.
